Exchange and demand reactions in Photobacterium phosphoreum
Subsystem of Photobacterium_phosphoreum_S17_bc13_testmultiplegenomes (TheMEMOLab/SalmonMicrobialGenomeAtlas_SMGA), a genome-scale metabolic model of Photobacterium phosphoreum. It holds 7 reactions.

Boundary reactions, extracellular space, both ways: N-Acetylmuramate; Methane; Enterochelin; Fe(III)dicitrate; Fe-enterobactin; Tungstate.

Boundary reactions, cytosol, both ways: S-Adenosyl-4-methylthio-2-oxobutanoate.